Protein lipoylation via endogenous pathway in Acromyrmex heyeri

Class: Protein modification. Proteins placed by automatic annotation (unreviewed entries).

Other members. Genes: Lip2 (G6Z77_0013543, A0A836FNE3)
